L-serine biosynthesis in Burkholderia singularis

Class: Amino-acid biosynthesis. Proteins placed by automatic annotation (unreviewed entries).

Sub-pathway: L-serine from 3-phospho-D-glycerate
Step 2 of 3: phosphoserine transaminase (EC 2.6.1.52). Genes: serC (WS67_18450, A0A103DZ76)
  O-phospho-L-serine + 2-oxoglutarate = 3-phosphooxypyruvate + L-glutamate [RHEA:14329]
  4-(phosphooxy)-L-threonine + 2-oxoglutarate = (R)-3-hydroxy-2-oxo-4-phosphooxybutanoate + L-glutamate [RHEA:16573]
Step 3 of 3: phosphoserine phosphatase (EC 3.1.3.3). Genes: WS67_19335 (A0A103DYM8)
  O-phospho-D-serine + H2O = D-serine + phosphate [RHEA:24873]
  O-phospho-L-serine + H2O = L-serine + phosphate [RHEA:21208]
